# Efferocytosis - Pseudorhizobium banfieldiae
KEGG pathway rht04148
Organism: Pseudorhizobium banfieldiae (Prokaryotes > Bacteria > Alphaproteobacteria > Pseudorhizobium)
Projected from a reference pathway through KEGG orthologs, so not all of it need apply to this organism.
Class: Cellular Processes > Transport and catabolism

## Genes
* arcB (NT26_3752): Arginase [K01476; EC 3.5.3.1]
* dcsB (NT26_p20008): Arginase [K01476; EC 3.5.3.1]
* NT26_2796: putative ornithine decarboxylase [K01581; EC 4.1.1.17]
* NT26_2342: Ubiquinol-cytochrome c reductase iron-sulfur subunit (Rieske iron-sulfur protein) (RISP) [K00411; EC 7.1.1.8]
